One subsystem of EMBL GEMs Roseivivax roseus DSM 23042, a genome-scale metabolic model of Roseivivax roseus DSM 23042: 101 reactions and 41 genes.
The model file names no subsystems; reactions are grouped by the subsystem or pathway that their identifiers have in BiGG, VMH, KEGG or MetaCyc, so a group may be only a fragment of its pathway.

1. 3-oxoacyl-[acyl-carrier-protein] reductase (n-C4:0), EC 1.1.1.100
   Acetoacetyl-ACP + H+ + Nicotinamide adenine dinucleotide phosphate - reduced ⇌ (3R)-3-Hydroxyacyl-[acyl-carrier protein] + Nicotinamide adenine dinucleotide phosphate  (cytosol)
   Genes: WP_092687375.1 or WP_092689587.1 or WP_092689618.1 or WP_092693790.1 or WP_092693879.1

2. 3-hydroxyacyl-[acyl-carrier-protein] dehydratase (n-C4:0), EC 4.2.1.58
   (3R)-3-Hydroxyacyl-[acyl-carrier protein] → But-2-enoyl-[acyl-carrier protein] + H2O  (cytosol)
   Genes: WP_092686875.1 or WP_092692359.1

3. Enoyl-[acyl-carrier-protein] reductase (NADH) (n-C4:0), EC 2.3.1.-
   But-2-enoyl-[acyl-carrier protein] + H+ + Nicotinamide adenine dinucleotide - reduced → Butyryl-ACP (n-C4:0ACP) + Nicotinamide adenine dinucleotide  (cytosol)
   Genes: WP_092692365.1 or WP_092694081.1

4. 3-oxoacyl-[acyl-carrier-protein] synthase (n-C6:0), EC 2.3.1.86
   Butyryl-ACP (n-C4:0ACP) + H+ + Malonyl-[acyl-carrier protein] → 3-Oxohexanoyl-[acyl-carrier protein] + Acyl carrier protein + CO2  (cytosol)
   Genes: WP_092687369.1 or WP_092691752.1 or WP_092692362.1 or WP_092694402.1

5. 3-oxoacyl-[acyl-carrier-protein] reductase (n-C6:0), EC 2.3.1.86
   3-Oxohexanoyl-[acyl-carrier protein] + H+ + Nicotinamide adenine dinucleotide phosphate - reduced ⇌ (R)-3-Hydroxyhexanoyl-[acyl-carrier protein] + Nicotinamide adenine dinucleotide phosphate  (cytosol)
   Genes: WP_092687375.1 or WP_092689587.1 or WP_092689618.1 or WP_092693790.1 or WP_092693879.1

6. 3-hydroxyacyl-[acyl-carrier-protein] dehydratase (n-C6:0), EC 4.2.1.59
   (R)-3-Hydroxyhexanoyl-[acyl-carrier protein] → H2O + Trans-Hex-2-enoyl-[acyl-carrier protein]  (cytosol)
   Genes: WP_092686875.1 or WP_092692359.1

7. Enoyl-[acyl-carrier-protein] reductase (NADH) (n-C6:0), EC 2.3.1.-
   H+ + Nicotinamide adenine dinucleotide - reduced + Trans-Hex-2-enoyl-[acyl-carrier protein] → Hexanoyl-ACP (n-C6:0ACP) + Nicotinamide adenine dinucleotide  (cytosol)
   Genes: WP_092692365.1 or WP_092694081.1

8. 3-oxoacyl-[acyl-carrier-protein] synthase (n-C8:0), EC 2.3.1.86
   H+ + Hexanoyl-ACP (n-C6:0ACP) + Malonyl-[acyl-carrier protein] → 3-Oxooctanoyl-[acyl-carrier protein] + Acyl carrier protein + CO2  (cytosol)
   Genes: WP_092687369.1 or WP_092691752.1 or WP_092692362.1 or WP_092694402.1

9. 3-oxoacyl-[acyl-carrier-protein] reductase (n-C8:0), EC 2.3.1.86
   3-Oxooctanoyl-[acyl-carrier protein] + H+ + Nicotinamide adenine dinucleotide phosphate - reduced ⇌ (R)-3-Hydroxyoctanoyl-[acyl-carrier protein] + Nicotinamide adenine dinucleotide phosphate  (cytosol)
   Genes: WP_092687375.1 or WP_092689587.1 or WP_092689618.1 or WP_092693790.1 or WP_092693879.1

10. 3-hydroxyacyl-[acyl-carrier-protein] dehydratase (n-C8:0), EC 4.2.1.59
   (R)-3-Hydroxyoctanoyl-[acyl-carrier protein] → H2O + Trans-Oct-2-enoyl-[acyl-carrier protein]  (cytosol)
   Genes: WP_092686875.1 or WP_092692359.1

11. Enoyl-[acyl-carrier-protein] reductase (NADH) (n-C8:0), EC 2.3.1.-
   H+ + Nicotinamide adenine dinucleotide - reduced + Trans-Oct-2-enoyl-[acyl-carrier protein] → Nicotinamide adenine dinucleotide + Octanoyl-ACP (n-C8:0ACP)  (cytosol)
   Genes: WP_092692365.1 or WP_092694081.1

12. 3-oxoacyl-[acyl-carrier-protein] synthase (n-C10:0), EC 2.3.1.86
   H+ + Malonyl-[acyl-carrier protein] + Octanoyl-ACP (n-C8:0ACP) → 3-Oxodecanoyl-[acyl-carrier protein] + Acyl carrier protein + CO2  (cytosol)
   Genes: WP_092687369.1 or WP_092691752.1 or WP_092692362.1 or WP_092694402.1

13. 3-oxoacyl-[acyl-carrier-protein] reductase (n-C10:0), EC 2.3.1.86
   3-Oxodecanoyl-[acyl-carrier protein] + H+ + Nicotinamide adenine dinucleotide phosphate - reduced ⇌ (R)-3-Hydroxydecanoyl-[acyl-carrier protein] + Nicotinamide adenine dinucleotide phosphate  (cytosol)
   Genes: WP_092687375.1 or WP_092689587.1 or WP_092689618.1 or WP_092693790.1 or WP_092693879.1

14. 3-hydroxyacyl-[acyl-carrier-protein] dehydratase (n-C10:0), EC 4.2.1.59
   (R)-3-Hydroxydecanoyl-[acyl-carrier protein] → H2O + Trans-Dec-2-enoyl-[acyl-carrier protein]  (cytosol)
   Genes: WP_092686875.1 or WP_092692359.1

15. Enoyl-[acyl-carrier-protein] reductase (NADH) (n-C10:0), EC 2.3.1.-
   H+ + Nicotinamide adenine dinucleotide - reduced + Trans-Dec-2-enoyl-[acyl-carrier protein] → Decanoyl-ACP (n-C10:0ACP) + Nicotinamide adenine dinucleotide  (cytosol)
   Genes: WP_092692365.1 or WP_092694081.1

16. 3-oxoacyl-[acyl-carrier-protein] synthase (n-C12:0), EC 2.3.1.86
   Decanoyl-ACP (n-C10:0ACP) + H+ + Malonyl-[acyl-carrier protein] → 3-Oxododecanoyl-[acyl-carrier protein] + Acyl carrier protein + CO2  (cytosol)
   Genes: WP_092687369.1 or WP_092691752.1 or WP_092692362.1 or WP_092694402.1

17. 3-oxoacyl-[acyl-carrier-protein] reductase (n-C12:0), EC 2.3.1.86
   3-Oxododecanoyl-[acyl-carrier protein] + H+ + Nicotinamide adenine dinucleotide phosphate - reduced ⇌ (R)-3-Hydroxydodecanoyl-[acyl-carrier protein] + Nicotinamide adenine dinucleotide phosphate  (cytosol)
   Genes: WP_092687375.1 or WP_092689587.1 or WP_092689618.1 or WP_092693790.1 or WP_092693879.1

18. 3-hydroxyacyl-[acyl-carrier-protein] dehydratase (n-C12:0), EC 4.2.1.59
   (R)-3-Hydroxydodecanoyl-[acyl-carrier protein] → H2O + Trans-Dodec-2-enoyl-[acyl-carrier protein]  (cytosol)
   Genes: WP_092686875.1 or WP_092692359.1

19. Enoyl-[acyl-carrier-protein] reductase (NADH) (n-C12:0), EC 2.3.1.-
   H+ + Nicotinamide adenine dinucleotide - reduced + Trans-Dodec-2-enoyl-[acyl-carrier protein] → Dodecanoyl-ACP (n-C12:0ACP) + Nicotinamide adenine dinucleotide  (cytosol)
   Genes: WP_092692365.1 or WP_092694081.1

20. 3-oxoacyl-[acyl-carrier-protein] synthase (n-C14:0), EC 2.3.1.86
   Dodecanoyl-ACP (n-C12:0ACP) + H+ + Malonyl-[acyl-carrier protein] → 3-Oxotetradecanoyl-[acyl-carrier protein] + Acyl carrier protein + CO2  (cytosol)
   Genes: WP_092687369.1 or WP_092691752.1 or WP_092692362.1 or WP_092694402.1

21. 3-oxoacyl-[acyl-carrier-protein] reductase (n-C14:0), EC 2.3.1.86
   3-Oxotetradecanoyl-[acyl-carrier protein] + H+ + Nicotinamide adenine dinucleotide phosphate - reduced ⇌ (R)-3-Hydroxytetradecanoyl-[acyl-carrier protein] + Nicotinamide adenine dinucleotide phosphate  (cytosol)
   Genes: WP_092687375.1 or WP_092689587.1 or WP_092689618.1 or WP_092693790.1 or WP_092693879.1

22. 3-hydroxyacyl-[acyl-carrier-protein] dehydratase (n-C14:0), EC 4.2.1.59
   (R)-3-Hydroxytetradecanoyl-[acyl-carrier protein] → H2O + Trans-Tetradec-2-enoyl-[acyl-carrier protein]  (cytosol)
   Genes: WP_092686875.1 or WP_092692359.1

23. Enoyl-[acyl-carrier-protein] reductase (NADH) (n-C14:0), EC 2.3.1.-
   H+ + Nicotinamide adenine dinucleotide - reduced + Trans-Tetradec-2-enoyl-[acyl-carrier protein] → Myristoyl-ACP (n-C14:0ACP) + Nicotinamide adenine dinucleotide  (cytosol)
   Genes: WP_092692365.1 or WP_092694081.1

24. 3-oxoacyl-[acyl-carrier-protein] synthase (n-C16:0), EC 2.3.1.86
   H+ + Malonyl-[acyl-carrier protein] + Myristoyl-ACP (n-C14:0ACP) → 3-Oxohexadecanoyl-[acyl-carrier protein] + Acyl carrier protein + CO2  (cytosol)
   Genes: WP_092687369.1 or WP_092691752.1 or WP_092692362.1 or WP_092694402.1

25. 3-oxoacyl-[acyl-carrier-protein] reductase (n-C16:0), EC 2.3.1.86
   3-Oxohexadecanoyl-[acyl-carrier protein] + H+ + Nicotinamide adenine dinucleotide phosphate - reduced ⇌ R-3-hydroxypalmitoyl-[acyl-carrier protein] + Nicotinamide adenine dinucleotide phosphate  (cytosol)
   Genes: WP_092687375.1 or WP_092689587.1 or WP_092689618.1 or WP_092693790.1 or WP_092693879.1

26. 3-hydroxyacyl-[acyl-carrier-protein] dehydratase (n-C16:0), EC 4.2.1.59
   R-3-hydroxypalmitoyl-[acyl-carrier protein] → H2O + Trans-Hexadec-2-enoyl-[acyl-carrier protein]  (cytosol)
   Genes: WP_092686875.1 or WP_092692359.1

27. Enoyl-[acyl-carrier-protein] reductase (NADH) (n-C16:0), EC 1.3.1.9
   H+ + Nicotinamide adenine dinucleotide - reduced + Trans-Hexadec-2-enoyl-[acyl-carrier protein] → Nicotinamide adenine dinucleotide + Palmitoyl-ACP (n-C16:0ACP)  (cytosol)
   Genes: WP_092692365.1 or WP_092694081.1

28. 3-oxoacyl-[acyl-carrier-protein] synthase (n-C18:0), EC 2.3.1.41
   H+ + Malonyl-[acyl-carrier protein] + Palmitoyl-ACP (n-C16:0ACP) → 3-Oxooctadecanoyl-[acyl-carrier protein] + Acyl carrier protein + CO2  (cytosol)
   Genes: WP_092687369.1 or WP_092691752.1 or WP_092692362.1 or WP_092694402.1

29. 3-oxoacyl-[acyl-carrier-protein] reductase (n-C18:0), EC 1.1.1.100
   3-Oxooctadecanoyl-[acyl-carrier protein] + H+ + Nicotinamide adenine dinucleotide phosphate - reduced ⇌ (R)-3-Hydroxyoctadecanoyl-[acyl-carrier protein] + Nicotinamide adenine dinucleotide phosphate  (cytosol)
   Genes: WP_092687375.1 or WP_092689587.1 or WP_092689618.1 or WP_092693790.1 or WP_092693879.1

30. 3-hydroxyacyl-[acyl-carrier-protein] dehydratase (n-C18:0), EC 4.2.1.61
   (R)-3-Hydroxyoctadecanoyl-[acyl-carrier protein] → H2O + Trans-octadec-2-enoyl-[acyl-carrier protein]  (cytosol)
   Genes: WP_092686875.1 or WP_092692359.1

31. Enoyl-[acyl-carrier-protein] reductase (NADH) (n-C18:0), EC 1.3.1.9
   H+ + Nicotinamide adenine dinucleotide - reduced + Trans-octadec-2-enoyl-[acyl-carrier protein] → Nicotinamide adenine dinucleotide + Octadecanoyl-ACP (n-C18:0ACP)  (cytosol)
   Genes: WP_092692365.1 or WP_092694081.1

32. Enoyl-[acyl-carrier-protein] reductase (NADPH) (n-C18:0), EC 1.3.1.10
   H+ + Nicotinamide adenine dinucleotide phosphate - reduced + Trans-octadec-2-enoyl-[acyl-carrier protein] → Nicotinamide adenine dinucleotide phosphate + Octadecanoyl-ACP (n-C18:0ACP)  (cytosol)
   Genes: WP_092692365.1 or WP_092694081.1

33. Acyl-[acyl-carrier-protein] synthetase  (n-C18:0), EC 6.2.1.20
   Acyl carrier protein + ATP + Octadecanoate (n-C18:0) → AMP + Octadecanoyl-ACP (n-C18:0ACP) + Diphosphate  (cytosol)

34. Acyl-[acyl-carrier-protein] synthetase  (n-C12:0), EC 6.2.1.
   Acyl carrier protein + ATP + Dodecanoate (n-C12:0) → AMP + Dodecanoyl-ACP (n-C12:0ACP) + Diphosphate  (cytosol)

35. Enoyl-[acyl-carrier-protein] reductase (NADPH) (n-C16:0), EC 1.3.1.10
   H+ + Nicotinamide adenine dinucleotide phosphate - reduced + Trans-Hexadec-2-enoyl-[acyl-carrier protein] → Nicotinamide adenine dinucleotide phosphate + Palmitoyl-ACP (n-C16:0ACP)  (cytosol)
   Genes: WP_092692365.1 or WP_092694081.1

36. Enoyl-[acyl-carrier-protein] reductase (NADPH) (n-C14:0), EC 2.3.1.86
   H+ + Nicotinamide adenine dinucleotide phosphate - reduced + Trans-Tetradec-2-enoyl-[acyl-carrier protein] → Myristoyl-ACP (n-C14:0ACP) + Nicotinamide adenine dinucleotide phosphate  (cytosol)
   Genes: WP_092692365.1 or WP_092694081.1

37. Enoyl-[acyl-carrier-protein] reductase (NADPH) (n-C12:0), EC 2.3.1.86
   H+ + Nicotinamide adenine dinucleotide phosphate - reduced + Trans-Dodec-2-enoyl-[acyl-carrier protein] → Dodecanoyl-ACP (n-C12:0ACP) + Nicotinamide adenine dinucleotide phosphate  (cytosol)
   Genes: WP_092692365.1 or WP_092694081.1

38. Enoyl-[acyl-carrier-protein] reductase (NADPH) (n-C10:0), EC 2.3.1.86
   H+ + Nicotinamide adenine dinucleotide phosphate - reduced + Trans-Dec-2-enoyl-[acyl-carrier protein] → Decanoyl-ACP (n-C10:0ACP) + Nicotinamide adenine dinucleotide phosphate  (cytosol)
   Genes: WP_092692365.1 or WP_092694081.1

39. Trans-2-decenoyl-ACP isomerase
   Trans-Dec-2-enoyl-[acyl-carrier protein] ⇌ Cis-dec-3-enoyl-[acyl-carrier protein] (n-C10:1)  (cytosol)
   Genes: WP_092686875.1 or WP_092692359.1

40. 3-oxoacyl-[acyl-carrier-protein] synthase (n-C12:1), EC 2.3.1.41
   Cis-dec-3-enoyl-[acyl-carrier protein] (n-C10:1) + H+ + Malonyl-[acyl-carrier protein] → 3-oxo-cis-dodec-5-enoyl-[acyl-carrier protein] + Acyl carrier protein + CO2  (cytosol)
   Genes: WP_092687369.1 or WP_092691752.1 or WP_092692362.1 or WP_092694402.1

41. 3-oxoacyl-[acyl-carrier-protein] reductase (n-C12:1), EC 1.1.1.100
   3-oxo-cis-dodec-5-enoyl-[acyl-carrier protein] + H+ + Nicotinamide adenine dinucleotide phosphate - reduced → (R)-3-hydroxy-cis-dodec-5-enoyl-[acyl-carrier protein] + Nicotinamide adenine dinucleotide phosphate  (cytosol)
   Genes: WP_092687375.1 or WP_092689587.1 or WP_092689618.1 or WP_092693790.1 or WP_092693879.1

42. 3-hydroxyacyl-[acyl-carrier-protein] dehydratase (n-C12:1), EC 4.2.1.61
   (R)-3-hydroxy-cis-dodec-5-enoyl-[acyl-carrier protein] → H2O + Trans-3-cis-5-dodecenoyl-[acyl-carrier protein]  (cytosol)
   Genes: WP_092686875.1 or WP_092692359.1

43. Enoyl-[acyl-carrier-protein] reductase (NADH) (n-C12:1), EC 1.3.1.9
   H+ + Nicotinamide adenine dinucleotide - reduced + Trans-3-cis-5-dodecenoyl-[acyl-carrier protein] → Cis-dodec-5-enoyl-[acyl-carrier protein] (n-C12:1) + Nicotinamide adenine dinucleotide  (cytosol)
   Genes: WP_092692365.1 or WP_092694081.1

44. 3-oxoacyl-[acyl-carrier-protein] synthase (n-C14:1), EC 2.3.1.41
   Cis-dodec-5-enoyl-[acyl-carrier protein] (n-C12:1) + H+ + Malonyl-[acyl-carrier protein] → 3-oxo-cis-myristol-7-eoyl-[acyl-carrier protein] + Acyl carrier protein + CO2  (cytosol)
   Genes: WP_092687369.1 or WP_092691752.1 or WP_092692362.1 or WP_092694402.1

45. 3-oxoacyl-[acyl-carrier-protein] reductase (n-C14:1), EC 1.1.1.100
   3-oxo-cis-myristol-7-eoyl-[acyl-carrier protein] + H+ + Nicotinamide adenine dinucleotide phosphate - reduced → (R)-3-hydroxy-cis-myristol-7-eoyl-[acyl-carrier protein] + Nicotinamide adenine dinucleotide phosphate  (cytosol)
   Genes: WP_092687375.1 or WP_092689587.1 or WP_092689618.1 or WP_092693790.1 or WP_092693879.1

46. 3-hydroxyacyl-[acyl-carrier-protein] dehydratase (n-C14:1), EC 4.2.1.61
   (R)-3-hydroxy-cis-myristol-7-eoyl-[acyl-carrier protein] → H2O + Trans-3-cis-7-myristoleoyl-[acyl-carrier protein]  (cytosol)
   Genes: WP_092686875.1 or WP_092692359.1

47. Enoyl-[acyl-carrier-protein] reductase (NADH) (n-C14:1), EC 1.3.1.9
   H+ + Nicotinamide adenine dinucleotide - reduced + Trans-3-cis-7-myristoleoyl-[acyl-carrier protein] → Nicotinamide adenine dinucleotide + Cis-tetradec-7-enoyl-[acyl-carrier protein] (n-C14:1)  (cytosol)
   Genes: WP_092692365.1 or WP_092694081.1

48. 3-oxoacyl-[acyl-carrier-protein] synthase (n-C16:1), EC 2.3.1.41
   H+ + Malonyl-[acyl-carrier protein] + Cis-tetradec-7-enoyl-[acyl-carrier protein] (n-C14:1) → 3-oxo-cis-palm-9-eoyl-[acyl-carrier protein] + Acyl carrier protein + CO2  (cytosol)
   Genes: WP_092687369.1 or WP_092691752.1 or WP_092692362.1 or WP_092694402.1

49. 3-oxoacyl-[acyl-carrier-protein] reductase (n-C16:1), EC 1.1.1.100
   3-oxo-cis-palm-9-eoyl-[acyl-carrier protein] + H+ + Nicotinamide adenine dinucleotide phosphate - reduced → (R)-3-hydroxy-cis-palm-9-eoyl-[acyl-carrier protein] + Nicotinamide adenine dinucleotide phosphate  (cytosol)
   Genes: WP_092687375.1 or WP_092689587.1 or WP_092689618.1 or WP_092693790.1 or WP_092693879.1

50. 3-hydroxyacyl-[acyl-carrier-protein] dehydratase (n-C16:1), EC 4.2.1.61
   (R)-3-hydroxy-cis-palm-9-eoyl-[acyl-carrier protein] → H2O + Trans-3-cis-9-palmitoleoyl-[acyl-carrier protein]  (cytosol)
   Genes: WP_092686875.1 or WP_092692359.1

51. Enoyl-[acyl-carrier-protein] reductase (NADH) (n-C16:1), EC 1.3.1.9
   H+ + Nicotinamide adenine dinucleotide - reduced + Trans-3-cis-9-palmitoleoyl-[acyl-carrier protein] → Cis-hexadec-9-enoyl-[acyl-carrier protein] (n-C16:1) + Nicotinamide adenine dinucleotide  (cytosol)
   Genes: WP_092692365.1 or WP_092694081.1

52. 3-oxoacyl-[acyl-carrier-protein] synthase (n-C18:1), EC 2.3.1.179
   H+ + Cis-hexadec-9-enoyl-[acyl-carrier protein] (n-C16:1) + Malonyl-[acyl-carrier protein] → 3-oxo-cis-vacc-11-enoyl-[acyl-carrier protein] + Acyl carrier protein + CO2  (cytosol)
   Genes: WP_092687369.1 or WP_092691752.1 or WP_092692362.1 or WP_092694402.1

53. 3-oxoacyl-[acyl-carrier-protein] reductase (n-C18:1), EC 1.1.1.100
   3-oxo-cis-vacc-11-enoyl-[acyl-carrier protein] + H+ + Nicotinamide adenine dinucleotide phosphate - reduced → (R)-3-hydroxy-cis-vacc-11-enoyl-[acyl-carrier protein] + Nicotinamide adenine dinucleotide phosphate  (cytosol)
   Genes: WP_092687375.1 or WP_092689587.1 or WP_092689618.1 or WP_092693790.1 or WP_092693879.1

54. 3-hydroxyacyl-[acyl-carrier-protein] dehydratase (n-C18:1), EC 4.2.1.61
   (R)-3-hydroxy-cis-vacc-11-enoyl-[acyl-carrier protein] → H2O + Trans-3-cis-11-vacceoyl-[acyl-carrier protein]  (cytosol)
   Genes: WP_092686875.1 or WP_092692359.1

55. Enoyl-[acyl-carrier-protein] reductase (NADH) (n-C18:1), EC 1.3.1.9
   H+ + Nicotinamide adenine dinucleotide - reduced + Trans-3-cis-11-vacceoyl-[acyl-carrier protein] → Nicotinamide adenine dinucleotide + Cis-octadec-11-enoyl-[acyl-carrier protein] (n-C18:1)  (cytosol)
   Genes: WP_092692365.1 or WP_092694081.1

56. Enoyl-[acyl-carrier-protein] reductase (NADPH) (n-C18:1), EC 1.3.1.10
   H+ + Nicotinamide adenine dinucleotide phosphate - reduced + Trans-3-cis-11-vacceoyl-[acyl-carrier protein] → Nicotinamide adenine dinucleotide phosphate + Cis-octadec-11-enoyl-[acyl-carrier protein] (n-C18:1)  (cytosol)
   Genes: WP_092692365.1 or WP_092694081.1

57. Enoyl-[acyl-carrier-protein] reductase (NADPH) (n-C16:1), EC 1.3.1.10
   H+ + Nicotinamide adenine dinucleotide phosphate - reduced + Trans-3-cis-9-palmitoleoyl-[acyl-carrier protein] → Cis-hexadec-9-enoyl-[acyl-carrier protein] (n-C16:1) + Nicotinamide adenine dinucleotide phosphate  (cytosol)
   Genes: WP_092692365.1 or WP_092694081.1

58. Enoyl-[acyl-carrier-protein] reductase (NADPH) (n-C14:1), EC 1.3.1.10
   H+ + Nicotinamide adenine dinucleotide phosphate - reduced + Trans-3-cis-7-myristoleoyl-[acyl-carrier protein] → Nicotinamide adenine dinucleotide phosphate + Cis-tetradec-7-enoyl-[acyl-carrier protein] (n-C14:1)  (cytosol)
   Genes: WP_092692365.1 or WP_092694081.1

59. Enoyl-[acyl-carrier-protein] reductase (NADPH) (n-C12:1), EC 1.3.1.10
   H+ + Nicotinamide adenine dinucleotide phosphate - reduced + Trans-3-cis-5-dodecenoyl-[acyl-carrier protein] → Cis-dodec-5-enoyl-[acyl-carrier protein] (n-C12:1) + Nicotinamide adenine dinucleotide phosphate  (cytosol)
   Genes: WP_092692365.1 or WP_092694081.1

60. Enoyl-[acyl-carrier-protein] reductase (NADPH) (n-C8:0), EC 2.3.1.86
   H+ + Nicotinamide adenine dinucleotide phosphate - reduced + Trans-Oct-2-enoyl-[acyl-carrier protein] → Nicotinamide adenine dinucleotide phosphate + Octanoyl-ACP (n-C8:0ACP)  (cytosol)
   Genes: WP_092692365.1 or WP_092694081.1

61. Enoyl-[acyl-carrier-protein] reductase (NADPH) (n-C6:0), EC 2.3.1.86
   H+ + Nicotinamide adenine dinucleotide phosphate - reduced + Trans-Hex-2-enoyl-[acyl-carrier protein] → Hexanoyl-ACP (n-C6:0ACP) + Nicotinamide adenine dinucleotide phosphate  (cytosol)
   Genes: WP_092692365.1 or WP_092694081.1

62. Enoyl-[acyl-carrier-protein] reductase (NADPH) (n-C4:0), EC 2.3.1.86
   But-2-enoyl-[acyl-carrier protein] + H+ + Nicotinamide adenine dinucleotide phosphate - reduced → Butyryl-ACP (n-C4:0ACP) + Nicotinamide adenine dinucleotide phosphate  (cytosol)
   Genes: WP_092692365.1 or WP_092694081.1

63. D-alanine-D-alanine ligase (reversible), EC 6.3.2.4
   2 D-Alanine + ATP ⇌ ADP + D-Alanyl-D-alanine + H+ + Phosphate  (cytosol)
   Genes: WP_092693760.1

64. UDP-N-acetylmuramoyl-L-alanyl-D-glutamyl-meso-2,6-diaminopimeloyl-D-alanyl-D-alanine synthetase, EC 6.3.2.10
   D-Alanyl-D-alanine + ATP + UDP-N-acetylmuramoyl-L-alanyl-D-gamma-glutamyl-meso-2,6-diaminopimelate → ADP + H+ + Phosphate + UDP-N-acetylmuramoyl-L-alanyl-D-glutamyl-meso-2,6-diaminopimeloyl-D-alanyl-D-alanine  (cytosol)
   Genes: WP_092693744.1

65. Phospho-N-acetylmuramoyl-pentapeptide-transferase (meso-2,6-diaminopimelate), EC 2.7.8.13
   Undecaprenyl phosphate + UDP-N-acetylmuramoyl-L-alanyl-D-glutamyl-meso-2,6-diaminopimeloyl-D-alanyl-D-alanine → Undecaprenyl-diphospho-N-acetylmuramoyl-L-alanyl-D-glutamyl-meso-2,6-diaminopimeloyl-D-alanyl-D-alanine + UMP  (cytosol)
   Genes: WP_092693746.1

66. UDP-N-acetylglucosamine-N-acetylmuramyl-(pentapeptide)pyrophosphoryl-undecaprenol N-acetylglucosamine transferase, EC 2.4.1.227
   UDP-N-acetyl-D-glucosamine + Undecaprenyl-diphospho-N-acetylmuramoyl-L-alanyl-D-glutamyl-meso-2,6-diaminopimeloyl-D-alanyl-D-alanine → H+ + Undecaprenyl-diphospho-N-acetylmuramoyl-(N-acetylglucosamine)-L-ala-D-glu-meso-2,6-diaminopimeloyl-D-ala-D-ala + UDP  (cytosol)
   Genes: WP_092693754.1

67. Ethanolamine ammonia-lyase, EC 4.3.1.7
   Ethanolamine → Acetaldehyde + Ammonium  (cytosol)

68. Fatty-acid-CoA ligase (decanoate transport via vectoral Co-A coupling)
   ATP [cytosol] + Coenzyme A [cytosol] + Decanoate (n-C10:0) [periplasm] + H+ [periplasm] → AMP [cytosol] + Decanoyl-CoA (n-C10:0CoA) [cytosol] + H+ [cytosol] + Diphosphate [cytosol]
   Genes: WP_092687706.1 or WP_092689352.1 or WP_092689595.1 or WP_092696440.1

69. Fatty-acid-CoA ligase (dodecanoate transport via vectoral Co-A coupling)
   ATP [cytosol] + Coenzyme A [cytosol] + Dodecanoate (n-C12:0) [periplasm] + H+ [periplasm] → AMP [cytosol] + Dodecanoyl-CoA (n-C12:0CoA) [cytosol] + H+ [cytosol] + Diphosphate [cytosol]
   Genes: WP_092687706.1 or WP_092689352.1 or WP_092689595.1 or WP_092696440.1

70. Fatty-acid-CoA ligase (tetradecanoate transport via vectoral Co-A coupling)
   ATP [cytosol] + Coenzyme A [cytosol] + H+ [periplasm] + Tetradecanoate (n-C14:0) [periplasm] → AMP [cytosol] + H+ [cytosol] + Diphosphate [cytosol] + Tetradecanoyl-CoA (n-C14:0CoA) [cytosol]
   Genes: WP_092687706.1 or WP_092689352.1 or WP_092689595.1 or WP_092696440.1

71. Fatty-acid-CoA ligase (tetradecenoate transport via vectoral Co-A coupling)
   ATP [cytosol] + Coenzyme A [cytosol] + H+ [periplasm] + Tetradecenoate (n-C14:1) [periplasm] → AMP [cytosol] + H+ [cytosol] + Diphosphate [cytosol] + Tetradecenoyl-CoA (n-C14:1CoA) [cytosol]
   Genes: WP_092689595.1 or WP_092696440.1

72. Fatty-acid-CoA ligase (hexadecanoate transport via vectoral Co-A coupling)
   ATP [cytosol] + Coenzyme A [cytosol] + H+ [periplasm] + Hexadecanoate (n-C16:0) [periplasm] → AMP [cytosol] + H+ [cytosol] + Palmitoyl-CoA (n-C16:0CoA) [cytosol] + Diphosphate [cytosol]
   Genes: WP_092687706.1 or WP_092689352.1 or WP_092689595.1 or WP_092696440.1

73. Fatty-acid-CoA ligase (hexadecenoate transport via vectoral Co-A coupling)
   ATP [cytosol] + Coenzyme A [cytosol] + H+ [periplasm] + Hexadecenoate (n-C16:1) [periplasm] → AMP [cytosol] + H+ [cytosol] + Hexadecenoyl-CoA (n-C16:1CoA) [cytosol] + Diphosphate [cytosol]
   Genes: WP_092689595.1 or WP_092696440.1

74. Fatty-acid-CoA ligase (octadecanoate transport via vectoral Co-A coupling)
   ATP [cytosol] + Coenzyme A [cytosol] + H+ [periplasm] + Octadecanoate (n-C18:0) [periplasm] → AMP [cytosol] + H+ [cytosol] + Diphosphate [cytosol] + Stearoyl-CoA (n-C18:0CoA) [cytosol]
   Genes: WP_092689595.1 or WP_092696440.1

75. Fatty-acid-CoA ligase (octadecenoate transport via vectoral Co-A coupling)
   ATP [cytosol] + Coenzyme A [cytosol] + H+ [periplasm] + Octadecenoate (n-C18:1) [periplasm] → AMP [cytosol] + H+ [cytosol] + Octadecenoyl-CoA (n-C18:1CoA) [cytosol] + Diphosphate [cytosol]
   Genes: WP_092689595.1 or WP_092696440.1

76. Fatty-acid-CoA ligase (hexanoate transport via vectoral Co-A coupling)
   ATP [cytosol] + Coenzyme A [cytosol] + H+ [periplasm] + Hexanoate (n-C6:0) [periplasm] → AMP [cytosol] + H+ [cytosol] + Hexanoyl-CoA (n-C6:0CoA) [cytosol] + Diphosphate [cytosol]
   Genes: WP_092687706.1 or WP_092689352.1 or WP_092689595.1 or WP_092696440.1

77. Fatty-acid-CoA ligase (octanoate transport via vectoral Co-A coupling)
   ATP [cytosol] + Coenzyme A [cytosol] + H+ [periplasm] + Octanoate (n-C8:0) [periplasm] → AMP [cytosol] + H+ [cytosol] + Octanoyl-CoA (n-C8:0CoA) [cytosol] + Diphosphate [cytosol]
   Genes: WP_092687706.1 or WP_092689352.1 or WP_092689595.1 or WP_092696440.1

78. Glucosamine-1-phosphate N-acetyltransferase, EC 2.3.1.157
   Acetyl-CoA + D-Glucosamine 1-phosphate → N-Acetyl-D-glucosamine 1-phosphate + Coenzyme A + H+  (cytosol)
   Genes: WP_092687700.1 or WP_092696217.1

79. UDP-N-acetylglucosamine diphosphorylase, EC 2.7.7.23
   N-Acetyl-D-glucosamine 1-phosphate + H+ + UTP → Diphosphate + UDP-N-acetyl-D-glucosamine  (cytosol)
   Genes: WP_092687700.1 or WP_092696217.1

80. UDP-N-acetylglucosamine 1-carboxyvinyltransferase, EC 2.5.1.7
   Phosphoenolpyruvate + UDP-N-acetyl-D-glucosamine → Phosphate + UDP-N-acetyl-3-O-(1-carboxyvinyl)-D-glucosamine  (cytosol)
   Genes: WP_092689379.1

81. UDP-N-acetylenolpyruvoylglucosamine reductase, EC 1.3.1.98
   H+ + Nicotinamide adenine dinucleotide phosphate - reduced + UDP-N-acetyl-3-O-(1-carboxyvinyl)-D-glucosamine → Nicotinamide adenine dinucleotide phosphate + UDP-N-acetylmuramate  (cytosol)
   Genes: WP_092694105.1

82. UDP-N-acetylmuramoyl-L-alanine synthetase, EC 6.3.2.8
   L-Alanine + ATP + UDP-N-acetylmuramate → ADP + H+ + Phosphate + UDP-N-acetylmuramoyl-L-alanine  (cytosol)
   Genes: WP_092693756.1

83. UDP-N-acetylmuramoyl-L-alanyl-D-glutamate synthetase, EC 6.3.2.9
   ATP + D-Glutamate + UDP-N-acetylmuramoyl-L-alanine → ADP + H+ + Phosphate + UDP-N-acetylmuramoyl-L-alanyl-D-glutamate  (cytosol)
   Genes: WP_092693748.1

84. UDP-N-acetylmuramoyl-L-alanyl-D-glutamyl-meso-2,6-diaminopimelate synthetase, EC 6.3.2.13
   Meso-2,6-Diaminoheptanedioate + ATP + UDP-N-acetylmuramoyl-L-alanyl-D-glutamate → ADP + H+ + Phosphate + UDP-N-acetylmuramoyl-L-alanyl-D-gamma-glutamyl-meso-2,6-diaminopimelate  (cytosol)
   Genes: WP_092693742.1

85. UTP-glucose-1-phosphate uridylyltransferase (irreversible), EC 2.7.7.9
   D-Glucose 1-phosphate + H+ + UTP → Diphosphate + UDPglucose  (cytosol)
   Genes: WP_092693348.1

86. UDPglucose 6-dehydrogenase, EC 1.1.1.22
   H2O + 2 Nicotinamide adenine dinucleotide + UDPglucose → 3 H+ + 2 Nicotinamide adenine dinucleotide - reduced + UDP-D-glucuronate  (cytosol)
   Genes: WP_092693118.1

87. Glutamine-fructose-6-phosphate transaminase, EC 2.6.1.16
   D-Fructose 6-phosphate + L-Glutamine → D-Glucosamine 6-phosphate + L-Glutamate  (cytosol)
   Genes: WP_092687703.1

88. Phosphoglucosamine mutase, EC 5.4.2.10
   D-Glucosamine 1-phosphate ⇌ D-Glucosamine 6-phosphate  (cytosol)
   Genes: WP_092695489.1

89. Glutamate racemase, EC 5.1.1.3
   D-Glutamate ⇌ L-Glutamate  (cytosol)
   Genes: WP_092694041.1

90. Murein D,D-carboxypeptidase (murein5px4p) (periplasm), EC 3.4.16.4
   H2O + Two disacharide linked murein units, pentapeptide crosslinked tetrapeptide (A2pm->D-ala) (middle of chain) → D-Alanine + Two disacharide linked murein units, tetrapeptide corsslinked tetrapeptide (A2pm->D-ala) (middle of chain)  (extracellular space)
   Genes: WP_092689450.1

91. Murein D,D-carboxypeptidase (murein5px4px4p) (periplasm), EC 3.4.16.4
   H2O + Three disacharide linked murein units (pentapeptide crosslinked tetrapeptide (A2pm->D-ala) tetrapeptide corsslinked tetrapeptide (A2pm->D-ala)) (middle of chain) → D-Alanine + Three disacharide linked murein units (tetrapeptide crosslinked tetrapeptide (A2pm->D-ala) & tetrapeptide corsslinked tetrapeptide (A2pm->D-ala)) (middle of chain)  (extracellular space)
   Genes: WP_092689450.1

92. Murein D,D-carboxypeptidase (murein5p5p) (periplasm), EC 3.4.16.4
   H2O + Two linked disacharide pentapeptide murein units (uncrosslinked, middle of chain) → D-Alanine + Two linked disacharide pentapeptide and tetrapeptide murein units (uncrosslinked, middle of chain)  (extracellular space)
   Genes: WP_092689450.1

93. Murein D,D-carboxypeptidase (murein5p4p) (periplasm), EC 3.4.16.4
   H2O + Two linked disacharide pentapeptide and tetrapeptide murein units (uncrosslinked, middle of chain) → D-Alanine + Two linked disacharide tetrapeptide murein units (uncrosslinked, middle of chain)  (extracellular space)
   Genes: WP_092689450.1

94. Murein D,D-carboxypeptidase (murein5p3p) (periplasm), EC 3.4.16.4
   H2O + Two linked disacharide pentapeptide and tripeptide murein units (uncrosslinked, middle of chain) → D-Alanine + Two linked disacharide tetrapeptide and tripeptide murein units (uncrosslinked, middle of chain)  (extracellular space)
   Genes: WP_092689450.1

95. Myo-inositol 1-phosphatase, EC 3.1.3.25
   H2O + 1D-myo-Inositol 1-phosphate → Myo-Inositol + Phosphate  (cytosol)
   Genes: WP_092691571.1 or WP_092694753.1 or WP_092694997.1 or WP_092696060.1

96. DTDP-4-dehydrorhamnose reductase, EC 1.1.1.133
   DTDP-4-dehydro-6-deoxy-L-mannose + H+ + Nicotinamide adenine dinucleotide phosphate - reduced → DTDP-L-rhamnose + Nicotinamide adenine dinucleotide phosphate  (cytosol)
   Genes: WP_092696103.1

97. Undecaprenyl-diphosphatase
   H2O + Undecaprenyl diphosphate → H+ + Phosphate + Undecaprenyl phosphate  (cytosol)
   Genes: WP_092693409.1

98. Undecaprenyl-diphosphatase (periplasm)
   H2O + Undecaprenyl diphosphate → H+ + Phosphate + Undecaprenyl phosphate  (extracellular space)
   Genes: WP_092693409.1

99. GDP-mannose mannosyl hydrolase
   GDP-D-mannose + H2O → GDP + H+ + D-Mannose  (cytosol)

100. GDP-mannose phyrophosphatase, EC 3.6.1.21
   GDP-D-mannose + H2O → GMP + 2 H+ + D-Mannose 1-phosphate  (cytosol)

101. Mannose-1-phosphate guanylyltransferase (GDP), EC 2.7.7.22
   GDP + H+ + D-Mannose 1-phosphate → GDP-D-mannose + Phosphate  (cytosol)
   Genes: WP_092693114.1

Subsystem: Cell Envelope Biosynthesis